# RNA processing > mRNA silencing > miRNA pathway > miRNA recruiting factor (AGO1/AGO10)

Organism: Chenopodium quinoa
Source: MapMan bin assignment (PLAZA 5.0)

Genes assigned to this bin (4):
LOC110729109, AUR62011053, LOC110733193, LOC110733868

Identifier: 16.9.2.7
Parent bin: RNA processing > mRNA silencing > miRNA pathway
